Organism: Xanthomonas cerealis pv. cerealis. Proteins placed by automatic annotation (unreviewed entries).

Sub-pathway: nicotinate D-ribonucleotide from nicotinate
Step 1 of 1: nicotinate phosphoribosyltransferase (EC 6.3.4.21). Genes: pncB (E4A48_13840, A0A514EF36)
  5-phospho-alpha-D-ribose 1-diphosphate + nicotinate + ATP + H2O = nicotinate beta-D-ribonucleotide + ADP + phosphate + diphosphate [RHEA:36163]

Sub-pathway: quinolinate from L-kynurenine
Step 1 of 3: kynurenine 3-monooxygenase (EC 1.14.13.9). Genes: kmo (E4A48_05870, A0A514EB83)
  L-kynurenine + NADPH + O2 + H(+) = 3-hydroxy-L-kynurenine + NADP(+) + H2O [RHEA:20545]
Step 2 of 3: kynureninase (EC 3.7.1.3). Genes: kynU (E4A48_05875, A0A514EB91)
  L-kynurenine + H2O = anthranilate + L-alanine + H(+) [RHEA:16813]
  3-hydroxy-L-kynurenine + H2O = 3-hydroxyanthranilate + L-alanine + H(+) [RHEA:25143]
Step 3 of 3: 3-hydroxyanthranilate 3,4-dioxygenase (EC 1.13.11.6). Genes: nbaC (E4A48_05885, A0A514EB55)
  3-hydroxyanthranilate + O2 = (2Z,4Z)-2-amino-3-carboxymuconate 6-semialdehyde [RHEA:17953]

Sub-pathway: nicotinate D-ribonucleotide from quinolinate
Step 1 of 1: nicotinate-nucleotide diphosphorylase (carboxylating) (EC 2.4.2.19). Genes: nadC (E4A48_04740, A0A514EBE3)
  nicotinate beta-D-ribonucleotide + CO2 + diphosphate = quinolinate + 5-phospho-alpha-D-ribose 1-diphosphate + 2 H(+) [RHEA:12733]

Sub-pathway: deamido-NAD(+) from nicotinate D-ribonucleotide
Step 1 of 1: nicotinate-nucleotide adenylyltransferase (EC 2.7.7.18). Genes: nadD (E4A48_10925, A0A514EDK6)
  nicotinate beta-D-ribonucleotide + ATP + H(+) = deamido-NAD(+) + diphosphate [RHEA:22860]

Sub-pathway: NAD(+) from deamido-NAD(+) (L-Gln route)
Step 1 of 1: NAD(+) synthase (glutamine-hydrolyzing) (EC 6.3.5.1). Genes: nadE (E4A48_01615, A0A514E976)
  deamido-NAD(+) + L-glutamine + ATP + H2O = L-glutamate + AMP + diphosphate + NAD(+) + H(+) [RHEA:24384]

Pathway: NAD(+) biosynthesis (cofactor biosynthesis) in Xanthomonas cerealis pv. cerealis.
